Protein translocation > mitochondrion > inner mitochondrion membrane TIM translocation system
Populus trichocarpa, MapMan bin assignment (PLAZA 5.0)

Identifier: 23.2.3
Parent bin: Protein translocation > mitochondrion
Child terms with annotated genes: Protein translocation > mitochondrion > inner mitochondrion membrane TIM translocation system > component Pam16 (3); Protein translocation > mitochondrion > inner mitochondrion membrane TIM translocation system > component Pam18 (3); Protein translocation > mitochondrion > inner mitochondrion membrane TIM translocation system > component Tim44 (2); Protein translocation > mitochondrion > inner mitochondrion membrane TIM translocation system > component Tim17 (3); Protein translocation > mitochondrion > inner mitochondrion membrane TIM translocation system > component Tim23 (4); Protein translocation > mitochondrion > inner mitochondrion membrane TIM translocation system > component Tim21 (2); Protein translocation > mitochondrion > inner mitochondrion membrane TIM translocation system > phosphatase component Tim50 (2); Protein translocation > mitochondrion > inner mitochondrion membrane TIM translocation system > component B14-7 (1)

Protein translocation > mitochondrion > inner mitochondrion membrane TIM translocation system > component Pam16 (3):
LOC7468493, LOC7484891, LOC7457582

Protein translocation > mitochondrion > inner mitochondrion membrane TIM translocation system > component Pam18 (3):
- LOC18100228 (mitochondrial import inner membrane translocase subunit TIM14-1)
- LOC7469760 (mitochondrial import inner membrane translocase subunit TIM14-1)
- LOC7454024 (mitochondrial import inner membrane translocase subunit TIM14-3)

Protein translocation > mitochondrion > inner mitochondrion membrane TIM translocation system > component Tim44 (2):
LOC7476919, LOC7479972

Protein translocation > mitochondrion > inner mitochondrion membrane TIM translocation system > component Tim17 (3):
LOC112323216, LOC18107750, LOC7494777

Protein translocation > mitochondrion > inner mitochondrion membrane TIM translocation system > component Tim23 (4):
- LOC18094834 (mitochondrial import inner membrane translocase subunit TIM23-1)
- LOC18098954 (mitochondrial import inner membrane translocase subunit TIM23-3)
- LOC7478175 (mitochondrial import inner membrane translocase subunit TIM23-2)
- LOC7487662 (mitochondrial import inner membrane translocase subunit TIM23-3)

Protein translocation > mitochondrion > inner mitochondrion membrane TIM translocation system > component Tim21 (2):
LOC18105131, LOC7453931

Protein translocation > mitochondrion > inner mitochondrion membrane TIM translocation system > phosphatase component Tim50 (2):
- LOC7483647 (mitochondrial import inner membrane translocase subunit TIM50)
- LOC7485107 (mitochondrial import inner membrane translocase subunit TIM50)

Protein translocation > mitochondrion > inner mitochondrion membrane TIM translocation system > component B14-7 (1):
- LOC18099875 (outer envelope pore protein 16-3, chloroplastic/mitochondrial)
